Organism: Rattus norvegicus (translated from human by orthology)

Regulation collected from pathway and interaction resources:
- Creb1 (Cyclic AMP-responsive element-binding protein 1) induces transcription of [this gene product] [ExTRI, NTNU.Curated; PMID 21210816]
- E2f4 regulates transcription of [this gene product] [HTRIdb; PMID 17531812]
- Yy1 induces transcription of [this gene product] [ExTRI, NTNU.Curated; PMID 21210816]
- Binding partners, no direction known: A6IC17 [HINT, IntAct, SPIKE; PMID 17353931, 32814053, 17145710]; App [HINT, InnateDB, IntAct, SPIKE; PMID 16049941, 32814053, 17145710]; Atg5 [HINT, IntAct, SPIKE; PMID 17353931, 32814053, 17145710]; Cbx1 [HPRD, IntAct, SPIKE; PMID 16169070, 32814053]; Cdkn1b [HPRD, SPIKE; PMID 12082530, 16189514]; Cops5 [HPRD, Lit-BM-17, SPIKE; PMID 12082530, 16713569]; Egfr [HINT, IntAct, Lit-BM-17; PMID 20029029, 32042339, 31980649]; Eif1b [HINT, IntAct, SPIKE; PMID 17353931, 32814053, 17145710]; Nedd8 [HPRD, IntAct, SPIKE; PMID 16169070, 32814053]; Ranbp9 [HPRD, SPIKE; PMID 12082530, 17145710]; Traf6 [HINT, IntAct, SPIKE; PMID 17353931, 32814053, 17145710]; Ube2i [HINT, HPRD, SPIKE; PMID 12082530, 17145710]; Usp21 [HINT, IntAct; PMID 19615732, 32814053]

Target: Uchl1
Identifier: Q00981
Protein name: Ubiquitin carboxyl-terminal hydrolase isozyme L1